A KEGG organism pathway
Organism: Blastococcus montanus (Prokaryotes > Bacteria > Actinomycetota > Blastococcus)
Projected from a reference pathway through KEGG orthologs, so not all of it need apply to this organism.
Only part of this genome's gene assignments is listed here.

[Reactions]
* 2-Oxo-3-hydroxy-4-phosphobutanoate <=> O-Phospho-4-hydroxy-L-threonine. O-Phospho-4-hydroxy-L-threonine + 2-Oxoglutarate <=> 2-Oxo-3-hydroxy-4-phosphobutanoate + L-Glutamate (R05085, EC 2.6.1.52). Catalysed by phosphoserine aminotransferase: serC (ABDB74_02985).
* Pyridoxine phosphate => Pyridoxal phosphate. Pyridoxine phosphate + Oxygen <=> Hydrogen peroxide + Pyridoxal phosphate (R00278, EC 1.4.3.5). Catalysed by pyridoxamine 5'-phosphate oxidase: pdxH (ABDB74_02995).
* D-Ribose 5-phosphate + D-Glyceraldehyde 3-phosphate + L-Glutamine => Pyridoxal phosphate. D-Ribose 5-phosphate + D-Glyceraldehyde 3-phosphate + L-Glutamine <=> Pyridoxal phosphate + L-Glutamate + 3 H2O + Orthophosphate (R10089, EC 4.3.3.6). Catalysed by pyridoxal 5'-phosphate synthase pdxS subunit: pdxS (ABDB74_08370); pyridoxal 5'-phosphate synthase pdxT subunit: pdxT (ABDB74_08380).
* O-Phospho-4-hydroxy-L-threonine => 4-Hydroxy-L-threonine. O-Phospho-4-hydroxy-L-threonine + H2O <=> 4-Hydroxy-L-threonine + Orthophosphate (R05086, EC 4.2.3.1). Catalysed by threonine synthase: thrC (ABDB74_02730), thrC (ABDB74_16285).
* Pyridoxal => Pyridoxal phosphate. ATP + Pyridoxal <=> ADP + Pyridoxal phosphate (R00174, EC 2.7.1.35). Catalysed by pyridoxine kinase: pdxY (ABDB74_11760).
* Pyridoxine <=> Pyridoxal. Pyridoxine + Oxygen <=> Pyridoxal + Hydrogen peroxide (R01711, EC 1.4.3.5). Catalysed by pyridoxamine 5'-phosphate oxidase: pdxH.
* Pyridoxine => Pyridoxine phosphate. ATP + Pyridoxine <=> ADP + Pyridoxine phosphate (R01909, EC 2.7.1.35). Catalysed by pyridoxine kinase: pdxY.
* Pyridoxamine phosphate => Pyridoxal phosphate. Pyridoxamine phosphate + H2O + Oxygen <=> Pyridoxal phosphate + Ammonia + Hydrogen peroxide (R00277, EC 1.4.3.5). Catalysed by pyridoxamine 5'-phosphate oxidase: pdxH.
* Pyridoxamine <=> Pyridoxal. Pyridoxamine + H2O + Oxygen <=> Pyridoxal + Ammonia + Hydrogen peroxide (R01710, EC 1.4.3.5). Catalysed by pyridoxamine 5'-phosphate oxidase: pdxH.
* Pyridoxamine => Pyridoxamine phosphate. ATP + Pyridoxamine <=> ADP + Pyridoxamine phosphate (R02493, EC 2.7.1.35). Catalysed by pyridoxine kinase: pdxY.

This pathway is Vitamin B6 metabolism - Blastococcus montanus.
KEGG pathway bmon00750
Class: Metabolism > Metabolism of cofactors and vitamins

[Modules complete in this genome]
* Pyridoxal phosphate biosynthesis, R5P + glyceraldehyde-3P + glutamine => pyridoxal-P (M00916)
